AGORA2 Bifidobacterium scardovii JCM 12489: Inositol phosphate metabolism
Organism: Bifidobacterium scardovii JCM 12489
3 reactions and 1 gene.

1. Myo-Inositol 1-Phosphatase (MI1PP), EC 3.1.3.25
   Water + 1D-myo-inositol 1-phosphate(2-) => myo-inositol + hydrogenphosphate  (cytosol)
   Genes: g.239975.CDS.296

2. Myo-Inositol 3-Phosphatase (MI3PP), EC 3.1.3.25
   Water + 1D-myo-inositol 3-phosphate(2-) => myo-inositol + hydrogenphosphate  (cytosol)
   Genes: g.239975.CDS.296

3. Myo-Inositol 4-Phosphatase (MI4PP), EC 3.1.3.25
   Water + 1D-myo-inositol 4-phosphate(2-) => myo-inositol + hydrogenphosphate  (cytosol)
   Genes: g.239975.CDS.296